Carbohydrate-active enzymes of one genome, by CAZy family (locus or protein name [GenBank protein]).
Glycoside Hydrolases (GH) in 35 proteins; GlycosylTransferases (GT) in 23 proteins; Carbohydrate Esterases (CE) in 5 proteins; Carbohydrate-Binding Modules (CBM) in 10 proteins

GH2
  BBEV_2910 (BgaM) [AOM84235.1]
GH3
  BBEV_0365 [AOM81759.1]
GH4
  BBEV_3099 (Lich-2) [AOM84416.1]
  BBEV_3179 (Lich-3) [AOM84494.1]
  BBEV_3030 (Lich-1) [AOM84348.1]
GH13
  BBEV_2383 [AOM83724.1]
  BBEV_0756 (AmyX) [AOM82127.1]
  BBEV_0073 (AmyA) [AOM81469.1]
  BBEV_1151 (MalL) [AOM82519.1]
  BBEV_1341 (GtfA) [AOM82704.1]
  BBEV_1693 (TreC) [AOM83054.1]
GH16
  BBEV_3192 [AOM84507.1]
  BBEV_2505 (XynD) [AOM83844.1]
GH16+CBM4+CBM4
  BBEV_0371 (Glcα-2) [AOM81765.1]
  BBEV_0314 (Glcα-1) [AOM81708.1]
GH20
  BBEV_3184 [AOM84499.1]
GH23
  BBEV_2012 [AOM83372.1]
GH32
  BBEV_0102 (SacA) [AOM81497.1]
GH36
  BBEV_2908 (AgaR) [AOM84233.1]
GH42
  BBEV_2925 (BglY) [AOM84250.1]
GH43+CBM91
  BBEV_2412 (XynB) [AOM83753.1]
GH51
  BBEV_3007 (AbfA) [AOM84327.1]
GH65
  BBEV_2395 (KojP) [AOM83736.1]
  BBEV_1516 [AOM82879.1]
  BBEV_0705 [AOM82077.1]
GH149
  BBEV_0849 [AOM82220.1]
GH161
  BBEV_3013 [AOM84332.1]
GH171
  BBEV_3178 [AOM84493.1]
GH176
  BBEV_3048 [AOM84366.1]
GHnc
  BBEV_1244 [AOM82612.1]
  BBEV_2120 [AOM83478.1]
GT2
  BBEV_0080 (Icaα-1) [AOM81475.1]
  BBEV_2679 (Pgac-2) [AOM84017.1]
  BBEV_2299 (Icaα-2) [AOM83640.1]
  BBEV_0259 (WcaA) [AOM81653.1]
  BBEV_1364 (Pgac-1) [AOM82727.1]
  BBEV_0268 [AOM81662.1]
  BBEV_0295 (Yibd-2) [AOM81689.1]
  BBEV_0266 (Yibd-1) [AOM81660.1]
GT4
  BBEV_1468 [AOM82831.1]
  BBEV_0301 [AOM81695.1]
  BBEV_0296 (MshA) [AOM81690.1]
  BBEV_0293 [AOM81687.1]
  BBEV_0261 [AOM81655.1]
  BBEV_0258 (WcaL) [AOM81652.1]
GT5
  BBEV_0752 (GlgA) [AOM82123.1]
GT28
  BBEV_1913 (MurG) [AOM83274.1]
GT35
  BBEV_0751 (GlgP) [AOM82122.1]
GT51
  BBEV_2098 (PbpD) [AOM83456.1]
  BBEV_1097 (PbpF) [AOM82466.1]
  BBEV_1481 (PonA) [AOM82844.1]
  BBEV_0781 (PbpA) [AOM82152.1]
GT119
  BBEV_0742 (SpovE) [AOM82114.1]
  BBEV_0743 (MrdB) [AOM82115.1]
CE4
  BBEV_2982 [AOM84302.1]
CE4+CBM50+CBM50+CBM50
  BBEV_2265 (PdaA) [AOM83623.1]
CE7
  BBEV_0471 (CaH) [AOM81864.1]
CE9
  BBEV_3188 (NagA) [AOM84503.1]
CE14
  BBEV_1467 [AOM82830.1]
CBM34+GH13
  BBEV_0543 (MalZ) [AOM81936.1]
CBM41+CBM41+GH13+CBM41+CBM41+CBM48+GH13
  BBEV_0319 (Pulα-1) [AOM81713.1]
CBM41+CBM48+GH13
  BBEV_0399 (Pulα-2) [AOM81793.1]
CBM48+GH13
  BBEV_0755 (GlgB) [AOM82126.1]

The entry described above is Salisediminibacterium beveridgei MLTeJB.